Dimethylallyl diphosphate biosynthesis in Aquimarina algiphila

Class: Isoprenoid biosynthesis. Proteins placed by automatic annotation (unreviewed entries).

Other members. Genes: FOF46_29965 (A0A554VAK0)
